Heme O biosynthesis in Winogradskyella ouciana

Class: Porphyrin-containing compound metabolism. Proteins placed by automatic annotation (unreviewed entries).

Sub-pathway: heme O from protoheme
Step 1 of 1: heme o synthase (EC 2.5.1.141). Genes: cyoE (F1003_07745, A0A7K1GG43)
  heme b + (2E,6E)-farnesyl diphosphate + H2O = Fe(II)-heme o + diphosphate [RHEA:28070]
